One subsystem of 2060066.9 (emmamglass/ProbioticsAndWomensHealth), a genome-scale metabolic model of Chimaeribacter arupi: 17 reactions and 19 genes.
The model file names no subsystems; reactions are grouped by the subsystem or pathway that their identifiers have in BiGG, VMH, KEGG or MetaCyc, so a group may be only a fragment of its pathway.
The model names genes by KEGG entries, such as serm:CLM71_22785. These are probably homologs, not this organism's own genes.

- L-Valine + 2-Oxoglutarate <-> L-Glutamate + 3-Methyl-2-oxobutanoate in the cytosol. Valine Transaminase (EC 2.6.1.42, 2.6.1.6), encoded by serm:CLM71_22785.
- L-Isoleucine + 2-Oxoglutarate <-> L-Glutamate + 3MOP in the cytosol. Isoleucine Transaminase (EC 2.6.1.42), encoded by serm:CLM71_22785.
- L-Leucine + 2-Oxoglutarate <-> 4MOP + L-Glutamate in the cytosol. BRANCHED-CHAINAMINOTRANSFERLEU-RXN (EC 2.6.1.42, 2.6.1.6, 2.6.1.67), encoded by serm:CLM71_22785.
- TPP + H+ + 4MOP <-> 3-Methyl-1-hydroxybutyl-TPP + CO2 in the cytosol. 3-methyl-2-oxobutanoate dehydrogenase, 4-Methyl-2-oxopentanoate transforming (EC 1.2.4.4), encoded by sta:STHERM_c19760.
- TPP + H+ + 3MOP <-> 2-Methyl-1-hydroxybutyl-TPP + CO2 in the cytosol. 3-methyl-2-oxobutanoate dehydrogenase, 3-Methyl-2-oxopentanoate transforming (EC 1.2.4.4), encoded by sta:STHERM_c19760.
- TPP + H+ + 3-Methyl-2-oxobutanoate <-> CO2 + 2-Methyl-1-hydroxypropyl-TPP in the cytosol. 3-methyl-2-oxobutanoate dehydrogenase (EC 1.2.4.4), encoded by sta:STHERM_c19760.
- 2-Methyl-1-hydroxypropyl-TPP + Lipoamide <-> TPP + S-(2-Methylpropionyl)-dihydrolipoamide in the cytosol. 3-methyl-2-oxobutanoate dehydrogenase, 2-Methyl-1-hydroxypropyl-ThPP transforming (EC 1.2.4.4), encoded by sta:STHERM_c19760.
- 3-Oxo-2-methylpropanoate + H2O + NAD <-> Methylmalonate + NADH + 2 H+ in the cytosol. (S)-Methylmalonate semialdehyde:NAD+ oxidoreductase (EC 1.2.1.3), encoded by sld:T261_0279 or kvq:SP68_08255.
- 2-methyl-3-hydroxy-butyryl-CoA + NAD <-> 2-Methylacetoacetyl-CoA + NADH + H+ in the cytosol. (2S,3S)-3-hydroxy-2-methylbutanoyl-CoA:NAD+ oxidoreductase (EC 1.1.1.178, 1.1.1.35), encoded by smar:SM39_4246 or srz:AXX16_1906.
- CoA + 2-Methylacetoacetyl-CoA <-> Acetyl-CoA + Propionyl-CoA in the cytosol. Acetyl-Coa C-Acyltransferase (EC 2.3.1.16, 2.3.1.9), encoded by serm:CLM71_14555 or eame:GXP68_06420 or sfw:WN53_09775.
- NAD + CoA + (2S)-2-methyl-3-oxopropanoate <-> NADH + CO2 + Propionyl-CoA in the cytosol. Methylmalonate-Semialdehyde Dehydrogenase (Acylating) (EC 1.2.1.27), encoded by slq:M495_23495.
- Methacrylyl-CoA + H2O <-> (S)-3-Hydroxyisobutyryl-CoA in the cytosol. (S)-3-Hydroxyisobutyryl-CoA hydro-lyase (EC 4.2.1.17), encoded by smar:SM39_4246 or dex:HWD60_13890 or srz:AXX16_1906.
- (2R)-3-hydroxy-2-methylpropanoate + NAD <-> (2S)-2-methyl-3-oxopropanoate + NADH + H+ in the cytosol. 3-Hydroxy-2-methylpropanoate:NAD+ oxidoreductase (EC 1.1.1.31, 1.1.1.35), encoded by smar:SM39_4246 or srz:AXX16_1906 or bpm:BURPS1710b_0030 or kak:Kalk_04935 or arth:C3B78_00530 or now:GBF35_33965.
- 2-methyl-3-hydroxy-butyryl-CoA <-> Tiglyl-CoA + H2O in the cytosol. Unsaturated Acyl-Coa Hydratase (EC 4.2.1.17), encoded by smar:SM39_4246 or dex:HWD60_13890 or srz:AXX16_1906.
- Isovaleryl-CoA + FAD <-> FADH2 + Dimethylacryloyl-CoA in the cytosol. Isovaleryl-Coa Dehydrogenase (EC 1.3.8.4, 1.3.99.10, 1.3.99.3), encoded by boz:DBV39_08730 or flh:EJ997_05905 or otk:C6570_13815.
- Dimethylacryloyl-CoA + H2O <-> 3-Hydroxyisovaleryl-CoA in the cytosol. Enoyl-Coa Hydratase, 3-Hydroxyisovaleryl-Coa Forming (EC 4.2.1.17), encoded by smar:SM39_4246 or dex:HWD60_13890 or srz:AXX16_1906.
- L-methylmalonyl-CoA <-> Succinyl-CoA in the cytosol. (R)-Methylmalonyl-Coa Coa-Carbonylmutase (EC 5.4.99.2), encoded by lis:LIL_20263.

Genes: serm:CLM71_22785, sld:T261_0279, kvq:SP68_08255, smar:SM39_4246, srz:AXX16_1906, dex:HWD60_13890, bpm:BURPS1710b_0030, kak:Kalk_04935, arth:C3B78_00530, now:GBF35_33965, boz:DBV39_08730, flh:EJ997_05905, otk:C6570_13815, serm:CLM71_14555, eame:GXP68_06420, sfw:WN53_09775, sta:STHERM_c19760, lis:LIL_20263, slq:M495_23495

Subsystem: Valine, leucine and isoleucine degradation